Organism: Lupinus albus
Source: MapMan bin assignment (PLAZA 5.0)

Genes assigned to this bin (2):
- Lalb_Chr07g0178081
- Lalb_Chr13g0303211

MapMan bin: Protein translocation > chloroplast > inner envelope TIC translocation system > AAA-ATPase motor complex > malate dehydrogenase component
Identifier: 23.1.3.4.3
Parent bin: Protein translocation > chloroplast > inner envelope TIC translocation system > AAA-ATPase motor complex
